XMP biosynthesis via de novo pathway in Kitasatospora cineracea

Class: Purine metabolism. Proteins placed by automatic annotation (unreviewed entries).

Sub-pathway: XMP from IMP
Step 1 of 1: IMP dehydrogenase (EC 1.1.1.205). Genes: guaB (EDD38_2623, A0A3N4RLL8)
  IMP + NAD(+) + H2O = XMP + NADH + H(+) [RHEA:11708]
